Cytoskeleton organisation > cytoskeleton-plasma membrane-cell wall interface
Oryza sativa Kitaake, MapMan bin assignment (PLAZA 5.0)

Identifier: 20.6
Parent bin: Cytoskeleton organisation
Child terms with annotated genes: Cytoskeleton organisation > cytoskeleton-plasma membrane-cell wall interface > integrin-like protein (AT14a) (2); Cytoskeleton organisation > cytoskeleton-plasma membrane-cell wall interface > microtubule - plasma membrane linkage regulator (IQD13) (1)

Cytoskeleton organisation > cytoskeleton-plasma membrane-cell wall interface > integrin-like protein (AT14a) (2):
OsKitaake10g069700, OsKitaake03g076200

Cytoskeleton organisation > cytoskeleton-plasma membrane-cell wall interface > microtubule - plasma membrane linkage regulator (IQD13) (1):
OsKitaake01g432900
